AGORA2 Proteus vulgaris NCTC401: Arginine and proline metabolism
Organism: Proteus vulgaris NCTC401
21 reactions and 27 genes.
Reactions are grouped by the subsystem they have in other AGORA2 strains.

1. 5-deoxyadenosine nuclosidase
   5-Deoxyadenosine + H2O => 5-deoxyribose + Adenine  (cytoplasm)

2. acetylglutamate kinase, EC 2.7.2.8
   N-acetyl-L-glutamate(2-) + ATP => N-acetyl-L-gamma-glutamyl phosphate(3-) + ADP  (cytoplasm)
   Genes: Proteus_vulgaris_NCTC401__.RAST.CDS.81

3. acetylornithine transaminase, EC 2.6.1.11
   N(2)-acetyl-L-ornithine + 2-Oxoglutarate <=> 2-acetamido-5-oxopentanoate + L-glutamate  (cytoplasm)
   Genes: Proteus_vulgaris_NCTC401__.RAST.CDS.697

4. glutamate 5-kinase, EC 2.7.2.11
   ATP + L-glutamate => ADP + L-Glutamate 5-phosphate  (cytoplasm)
   Genes: Proteus_vulgaris_NCTC401__.RAST.CDS.2016

5. Glutamate-5-semialdehyde dehydrogenase, reversible, EC 1.2.1.41
   L-Glutamate 5-phosphate + H+ + NADPH <=> L-Glutamate 5-semialdehyde + NADP+ + phosphate  (cytoplasm)
   Genes: Proteus_vulgaris_NCTC401__.RAST.CDS.2015

6. allophanate hydrolase, EC 3.5.1.54
   Allophanate + H2O + 3 H+ => 2 CO2 + 2 Ammonium  (cytoplasm)
   Genes: Proteus_vulgaris_NCTC401__.RAST.CDS.2532 and Proteus_vulgaris_NCTC401__.RAST.CDS.2532

7. arginine decarboxylase, EC 4.1.1.19
   L-arginine + H+ => agmatinium(2+) + CO2  (cytoplasm)
   Genes: Proteus_vulgaris_NCTC401__.RAST.CDS.1290

8. agmatinase, EC 3.5.3.11
   agmatinium(2+) + H2O => Putrescine + Urea  (cytoplasm)
   Genes: Proteus_vulgaris_NCTC401__.RAST.CDS.1289

9. urease, EC 3.5.1.5
   H2O + 2 H+ + Urea => CO2 + 2 Ammonium  (cytoplasm)
   Genes: (Proteus_vulgaris_NCTC401__.RAST.CDS.2398 and Proteus_vulgaris_NCTC401__.RAST.CDS.2396 and Proteus_vulgaris_NCTC401__.RAST.CDS.2397) or (Proteus_vulgaris_NCTC401__.RAST.CDS.2395 and Proteus_vulgaris_NCTC401__.RAST.CDS.2393 and Proteus_vulgaris_NCTC401__.RAST.CDS.2399 and Proteus_vulgaris_NCTC401__.RAST.CDS.2394)

10. Carbamate kinase
   ATP + CO2 + Ammonium => ADP + Carbamoyl phosphate + 2 H+  (cytoplasm)
   Genes: Proteus_vulgaris_NCTC401__.RAST.CDS.2465 or Proteus_vulgaris_NCTC401__.RAST.CDS.1490 or Proteus_vulgaris_NCTC401__.RAST.CDS.283

11. L-Erythro-4-Hydroxyglutamate:2-Oxoglutarate Aminotransferase, EC 2.6.1.1
   2-Oxoglutarate + erythro-4-hydroxy-L-glutamate(1-) => 4-hydroxy-2-oxoglutarate(2-) + L-glutamate  (cytoplasm)
   Genes: Proteus_vulgaris_NCTC401__.RAST.CDS.2947 or Proteus_vulgaris_NCTC401__.RAST.CDS.176 or Proteus_vulgaris_NCTC401__.RAST.CDS.1029

12. 2-dehydro-3-deoxy-phosphogluconate aldolase, EC 4.1.2.14
   4-hydroxy-2-oxoglutarate(2-) <=> glyoxylate + Pyruvate  (cytoplasm)
   Genes: (Proteus_vulgaris_NCTC401__.RAST.CDS.1977 or Proteus_vulgaris_NCTC401__.RAST.CDS.1341) and (Proteus_vulgaris_NCTC401__.RAST.CDS.1341 or Proteus_vulgaris_NCTC401__.RAST.CDS.1977)

13. methylthioadenosine nucleosidase, EC 3.2.2.16
   5-Methylthioadenosine + H2O => 5-Methylthio-D-ribose + Adenine  (cytoplasm)
   Genes: Proteus_vulgaris_NCTC401__.RAST.CDS.2133 and Proteus_vulgaris_NCTC401__.RAST.CDS.2133

14. L-ProlineNADP+ 5-oxidoreductase, EC 1.5.1.2
   NADP+ + L-proline <=> 1-Pyrroline-5-carboxylate + 2 H+ + NADPH  (cytoplasm)
   Genes: Proteus_vulgaris_NCTC401__.RAST.CDS.2049

15. L-ProlineNAD+ 5-Oxidoreductase, EC 1.5.1.2, 1.5.99.8
   NAD+ + L-proline => 1-Pyrroline-5-carboxylate + 2 H+ + NADH  (cytoplasm)
   Genes: Proteus_vulgaris_NCTC401__.RAST.CDS.2049

16. Proline Dehydrogenase, EC 1.5.-.-, 1.5.99.8
   FAD + L-proline => 1-Pyrroline-5-carboxylate + FADH2 + H+  (cytoplasm)
   Genes: Proteus_vulgaris_NCTC401__.RAST.CDS.3446

17. Proline dehydrogenase (trans-4-Hydroxy-L-proline), EC 1.5.99.8
   trans-4-hydroxy-L-proline + FAD <=> L-1-Pyrroline-3-hydroxy-5-carboxylate + FADH2 + H+  (cytoplasm)
   Genes: Proteus_vulgaris_NCTC401__.RAST.CDS.3446

18. Glutathionylspermidine amidase, EC 3.5.1.78
   Glutathionylspermidine + H2O => Reduced glutathione + Spermidine  (cytoplasm)
   Genes: Proteus_vulgaris_NCTC401__.RAST.CDS.2168

19. Glutathionylspermidine synthetase, EC 6.3.1.8
   ATP + Reduced glutathione + Spermidine => ADP + Glutathionylspermidine + H+ + phosphate  (cytoplasm)
   Genes: Proteus_vulgaris_NCTC401__.RAST.CDS.2168

20. Spermidine acetyltransferase, EC 2.3.1.57
   Acetyl-CoA + Spermidine => N(1)-acetylspermidinium(2+) + CoA + H+  (cytoplasm)
   Genes: Proteus_vulgaris_NCTC401__.RAST.CDS.3397

21. Spermidine acetyltransferase (N8), EC 2.3.1.57, 2.6.1.29
   Acetyl-CoA + Spermidine => CoA + H+ + N(8)-acetylspermidinium(2+)  (cytoplasm)
   Genes: Proteus_vulgaris_NCTC401__.RAST.CDS.3397

Genes: Proteus_vulgaris_NCTC401__.RAST.CDS.81, Proteus_vulgaris_NCTC401__.RAST.CDS.697, Proteus_vulgaris_NCTC401__.RAST.CDS.1289, Proteus_vulgaris_NCTC401__.RAST.CDS.2532, Proteus_vulgaris_NCTC401__.RAST.CDS.1290, Proteus_vulgaris_NCTC401__.RAST.CDS.2465, Proteus_vulgaris_NCTC401__.RAST.CDS.1490, Proteus_vulgaris_NCTC401__.RAST.CDS.283, Proteus_vulgaris_NCTC401__.RAST.CDS.1977, Proteus_vulgaris_NCTC401__.RAST.CDS.1341, Proteus_vulgaris_NCTC401__.RAST.CDS.2947, Proteus_vulgaris_NCTC401__.RAST.CDS.176, Proteus_vulgaris_NCTC401__.RAST.CDS.1029, Proteus_vulgaris_NCTC401__.RAST.CDS.2015, Proteus_vulgaris_NCTC401__.RAST.CDS.2016, Proteus_vulgaris_NCTC401__.RAST.CDS.2168, Proteus_vulgaris_NCTC401__.RAST.CDS.2133, Proteus_vulgaris_NCTC401__.RAST.CDS.2049, Proteus_vulgaris_NCTC401__.RAST.CDS.3446, Proteus_vulgaris_NCTC401__.RAST.CDS.3397, Proteus_vulgaris_NCTC401__.RAST.CDS.2398, Proteus_vulgaris_NCTC401__.RAST.CDS.2396, Proteus_vulgaris_NCTC401__.RAST.CDS.2397, Proteus_vulgaris_NCTC401__.RAST.CDS.2395, Proteus_vulgaris_NCTC401__.RAST.CDS.2393, Proteus_vulgaris_NCTC401__.RAST.CDS.2399, Proteus_vulgaris_NCTC401__.RAST.CDS.2394